MapMan bin: Lipid metabolism > glycerolipid biosynthesis > phosphatidylcholine > phosphatidylcholine:diacylglycerol cholinephosphotransferase (PDCT)
Species: Solanum lycopersicum
Database: MapMan bin assignment (PLAZA 5.0)
Identifier: 5.2.5.7
Parent bin: Lipid metabolism > glycerolipid biosynthesis > phosphatidylcholine

Genes assigned to this bin (2):
- LOC101250289 (phosphatidylcholine:diacylglycerol cholinephosphotransferase 1)
- LOC101244008 (phosphatidylcholine:diacylglycerol cholinephosphotransferase 1-like)
